Pyruvate metabolism - Novilysobacter luteus
KEGG pathway llz00620
Organism: Novilysobacter luteus (Prokaryotes > Bacteria > other Gammaproteobacteria > Novilysobacter)
Projected from a reference pathway through KEGG orthologs, so not all of it need apply to this organism.
Class: Metabolism > Carbohydrate metabolism

## Pyruvate oxidation, pyruvate => acetyl-CoA (module M00307, complete in this genome)
Step 1: Pyruvate + Thiamin diphosphate => 2-(alpha-Hydroxyethyl)thiamine diphosphate. Pyruvate + Thiamin diphosphate <=> 2-(alpha-Hydroxyethyl)thiamine diphosphate + CO2 (R00014, EC 1.2.4.1). Catalysed by pyruvate dehydrogenase E1 component: aceE (LYB30171_00355).
Step 2: 2-(alpha-Hydroxyethyl)thiamine diphosphate + Enzyme N6-(lipoyl)lysine <=> [Dihydrolipoyllysine-residue acetyltransferase] S-acetyldihydrolipoyllysine + Thiamin diphosphate (R03270, EC 1.2.4.1). Catalysed by pyruvate dehydrogenase E1 component: aceE.
Step 3: [Dihydrolipoyllysine-residue acetyltransferase] S-acetyldihydrolipoyllysine <=> Acetyl-CoA + Enzyme N6-(dihydrolipoyl)lysine. Acetyl-CoA + Enzyme N6-(dihydrolipoyl)lysine <=> CoA + [Dihydrolipoyllysine-residue acetyltransferase] S-acetyldihydrolipoyllysine (R02569, EC 2.3.1.12). Catalysed by pyruvate dehydrogenase E2 component (dihydrolipoyllysine-residue acetyltransferase): LYB30171_00423.
Alternative to steps 1-3: Pyruvate => Acetyl-CoA. Pyruvate + CoA + NAD+ <=> Acetyl-CoA + CO2 + NADH + H+ (R00209, EC 1.2.1.104). Catalysed by pyruvate dehydrogenase E1 component: aceE; dihydrolipoyl dehydrogenase: sthA (LYB30171_00425), lpd (LYB30171_01491); pyruvate dehydrogenase E2 component (dihydrolipoyllysine-residue acetyltransferase): LYB30171_00423.
Step 4: Enzyme N6-(dihydrolipoyl)lysine <=> Enzyme N6-(lipoyl)lysine. Enzyme N6-(dihydrolipoyl)lysine + NAD+ <=> Enzyme N6-(lipoyl)lysine + NADH + H+ (R07618, EC 1.8.1.4). Catalysed by dihydrolipoyl dehydrogenase: sthA, lpd.

## CAM (Crassulacean acid metabolism), dark (module M00168, complete in this genome)
Step 1: Phosphoenolpyruvate + CO2 => Oxaloacetate. Orthophosphate + Oxaloacetate <=> H2O + Phosphoenolpyruvate + CO2 (R00345, EC 4.1.1.31). Catalysed by phosphoenolpyruvate carboxylase: ppc (LYB30171_00317).
Step 2: Oxaloacetate <=> (S)-Malate. (S)-Malate + NAD+ <=> Oxaloacetate + NADH + H+ (R00342, EC 1.1.1.37). Catalysed by malate dehydrogenase: mdh (LYB30171_02037).

## Further reactions
(S)-Malate <=> Pyruvate + CO2. (S)-Malate + NADP+ <=> Pyruvate + CO2 + NADPH + H+ (R00216, EC 1.1.1.40). Catalysed by malate dehydrogenase (oxaloacetate-decarboxylating)(NADP+): maeB (LYB30171_00353).
Pyruvate <=> Phosphoenolpyruvate. ATP + Pyruvate + H2O <=> AMP + Phosphoenolpyruvate + Orthophosphate (R00199, EC 2.7.9.2). Catalysed by pyruvate, water dikinase: ppsA (LYB30171_01351).
Phosphoenolpyruvate => Pyruvate. ATP + Pyruvate <=> ADP + Phosphoenolpyruvate (R00200, EC 2.7.1.40). Catalysed by pyruvate kinase: pykA (LYB30171_00628).
Acetyl phosphate => Acetate. Acetyl phosphate + H2O <=> Acetate + Orthophosphate (R00317, EC 3.6.1.7). Catalysed by acylphosphatase: acyP (LYB30171_02097).
Acetate <=> Acetyl adenylate. ATP + Acetate <=> Diphosphate + Acetyl adenylate (R00316, EC 6.2.1.1). Catalysed by acetyl-CoA synthetase: acsA (LYB30171_02512).
Acetyl adenylate <=> Acetyl-CoA. Acetyl adenylate + CoA <=> AMP + Acetyl-CoA (R00236, EC 6.2.1.1). Catalysed by acetyl-CoA synthetase: acsA.
Acetyl-CoA => Acetoacetyl-CoA. 2 Acetyl-CoA <=> CoA + Acetoacetyl-CoA (R00238, EC 2.3.1.9). Catalysed by acetyl-CoA C-acetyltransferase: thlA (LYB30171_01090), fadI (LYB30171_02559).
Acetyl-CoA => (S)-Malate. (S)-Malate + CoA <=> Acetyl-CoA + H2O + Glyoxylate (R00472, EC 2.3.3.9). Catalysed by malate synthase: aceB (LYB30171_02493).
Acetate <=> Acetyl-CoA. Succinyl-CoA + Acetate <=> Acetyl-CoA + Succinate (R10343, EC 2.8.3.18). Catalysed by succinyl-CoA:acetate CoA-transferase: LYB30171_00956.
Acetyl-CoA => Malonyl-CoA. ATP + Acetyl-CoA + HCO3- <=> ADP + Orthophosphate + Malonyl-CoA (R00742, EC 6.4.1.2). Catalysed by acetyl-CoA carboxylase, biotin carboxylase subunit: accC (LYB30171_00518); acetyl-CoA carboxylase carboxyl transferase subunit alpha: accA (LYB30171_01774); acetyl-CoA carboxylase carboxyl transferase subunit beta: accD (LYB30171_01572); acetyl-CoA carboxylase biotin carboxyl carrier protein: accB (LYB30171_00519).
Phosphoenolpyruvate => Pyruvate. Nucleoside triphosphate + Pyruvate <=> NDP + Phosphoenolpyruvate (R02320, EC 2.7.1.40). Catalysed by pyruvate kinase: pykA.
Oxaloacetate <=> Phosphoenolpyruvate. GTP + Oxaloacetate <=> GDP + Phosphoenolpyruvate + CO2 (R00431, EC 4.1.1.32). Catalysed by phosphoenolpyruvate carboxykinase (GTP): pckG (LYB30171_00745).
Oxaloacetate <=> Phosphoenolpyruvate. ITP + Oxaloacetate <=> IDP + Phosphoenolpyruvate + CO2 (R00726, EC 4.1.1.32). Catalysed by phosphoenolpyruvate carboxykinase (GTP): pckG.
(S)-Malate <=> Fumarate. (S)-Malate <=> Fumarate + H2O (R01082, EC 4.2.1.2). Catalysed by fumarate hydratase, class I: fumA (LYB30171_01248); fumarate hydratase, class II: fumC (LYB30171_01485).
Ethanol <=> Acetaldehyde. Ethanol + NADP+ <=> Acetaldehyde + NADPH + H+ (R00746, EC 1.1.1.2). Catalysed by alcohol dehydrogenase (NADP+): yahK (LYB30171_01722).
Acetaldehyde <=> Acetate. Acetaldehyde + NAD+ + H2O <=> Acetate + NADH + H+ (R00710, EC 1.2.1.3). Catalysed by aldehyde dehydrogenase (NAD+): aldH1 (LYB30171_01543).
Ethanol <=> Acetaldehyde. Ethanol + NAD+ <=> Acetaldehyde + NADH + H+ (R00754, EC 1.1.1.1). Catalysed by S-(hydroxymethyl)glutathione dehydrogenase / alcohol dehydrogenase: frmA (LYB30171_00318).
(R)-S-Lactoylglutathione => (R)-Lactate. (R)-S-Lactoylglutathione + H2O <=> Glutathione + (R)-Lactate (R01736, EC 3.1.2.6). Catalysed by hydroxyacylglutathione hydrolase: gloB (LYB30171_01809).
(R)-S-Lactoylglutathione <=> Methylglyoxal. (R)-S-Lactoylglutathione <=> Glutathione + Methylglyoxal (R02530, EC 4.4.1.5). Catalysed by lactoylglutathione lyase: gloA (LYB30171_00565).

## Modules complete in this genome
CAM (Crassulacean acid metabolism), dark (M00168)
Pyruvate oxidation, pyruvate => acetyl-CoA (M00307)
